MapMan bin: Nucleotide metabolism > purines > extracellular ATP > ATP exporter (ANT1)
Species: Brassica oleracea
Database: MapMan bin assignment (PLAZA 5.0)
Identifier: 6.1.6.1
Parent bin: Nucleotide metabolism > purines > extracellular ATP

Genes assigned to this bin (1):
- BolC9t57649H
